A KEGG organism pathway
Organism: Sulfurihydrogenibium sp. YO3AOP1 (Prokaryotes > Bacteria > Aquificota > Sulfurihydrogenibium)
Genes are placed on KEGG's reference pathway by orthology. The organism may not use every step.

Reaction sequence 1:
1) D-Glucose 1-phosphate => dTDP-glucose. dTTP + D-Glucose 1-phosphate <=> Diphosphate + dTDP-glucose (R02328, EC 2.7.7.24). Catalysed by glucose-1-phosphate thymidylyltransferase: SYO3AOP1_1388.
2) dTDP-glucose => dTDP-4-oxo-6-deoxy-D-glucose. dTDP-glucose <=> dTDP-4-oxo-6-deoxy-D-glucose + H2O (R06513, EC 4.2.1.46). Catalysed by dTDP-glucose 4,6-dehydratase: SYO3AOP1_1390.
3) dTDP-4-oxo-6-deoxy-D-glucose <=> dTDP-4-dehydro-beta-L-rhamnose (R06514, EC 5.1.3.13). Catalysed by dTDP-4-dehydrorhamnose 3,5-epimerase: SYO3AOP1_1389.
4) dTDP-4-dehydro-beta-L-rhamnose => dTDP-L-rhamnose. dTDP-L-rhamnose + NADP+ <=> dTDP-4-dehydro-beta-L-rhamnose + NADPH + H+ (R02777, EC 1.1.1.133). Catalysed by dTDP-4-dehydrorhamnose reductase: SYO3AOP1_1531.

Reaction sequence 2:
1) GDP-mannose => GDP-4-dehydro-6-deoxy-D-mannose. GDP-mannose <=> GDP-4-dehydro-6-deoxy-D-mannose + H2O (R00888, EC 4.2.1.47). Catalysed by GDPmannose 4,6-dehydratase: SYO3AOP1_1407.
2) GDP-4-dehydro-6-deoxy-D-mannose => GDP-L-fucose. GDP-L-fucose + NADP+ <=> GDP-4-dehydro-6-deoxy-D-mannose + NADPH + H+ (R05692, EC 1.1.1.271). Catalysed by GDP-L-fucose synthase: SYO3AOP1_1406.

Reaction sequence 3 (genes listed for only part of it):
1) UDP-N-acetyl-alpha-D-glucosamine => UDP-N-acetyl-2-amino-2-deoxy-D-glucuronate. UDP-N-acetyl-alpha-D-glucosamine + 2 NAD+ + H2O <=> UDP-N-acetyl-2-amino-2-deoxy-D-glucuronate + 2 NADH + 2 H+ (R00421, EC 1.1.1.136). Catalysed by UDP-N-acetyl-D-glucosamine/UDP-N-acetyl-D-galactosamine dehydrogenase: SYO3AOP1_1757.
2) UDP-N-acetyl-2-amino-2-deoxy-D-glucuronate <=> UDP-N-acetyl-D-galactosaminuronic acid. Reaction R08706. No gene is listed for this step.
3) From the substrate of step 1: UDP-N-acetyl-alpha-D-glucosamine => UDP-N-acetyl-D-galactosamine. Reaction R00418. No gene is listed for this step.
4) UDP-N-acetyl-D-galactosamine => UDP-N-acetyl-D-galactosaminuronic acid. UDP-N-acetyl-D-galactosamine + 2 NAD+ + H2O <=> UDP-N-acetyl-D-galactosaminuronic acid + 2 NADH + 2 H+ (R06894, EC 1.1.1.-). Catalysed by UDP-N-acetyl-D-glucosamine/UDP-N-acetyl-D-galactosamine dehydrogenase: SYO3AOP1_1757.

Further reactions:
* UDP-glucose => UDP-glucuronate. UDP-glucose + H2O + 2 NAD+ <=> UDP-glucuronate + 2 NADH + 2 H+ (R00286, EC 1.1.1.22). Catalysed by UDPglucose 6-dehydrogenase: SYO3AOP1_1498.
* GDP-4-dehydro-6-deoxy-D-mannose => GDP-4-amino-4,6-dideoxy-alpha-D-mannose. GDP-4-amino-4,6-dideoxy-alpha-D-mannose + 2-Oxoglutarate <=> GDP-4-dehydro-6-deoxy-D-mannose + L-Glutamate (R10460, EC 2.6.1.102). Catalysed by perosamine synthetase: SYO3AOP1_1283.
* D-Glucose 1-phosphate <=> UDP-glucose. UTP + D-Glucose 1-phosphate <=> Diphosphate + UDP-glucose (R00289, EC 2.7.7.9). Catalysed by UTP--glucose-1-phosphate uridylyltransferase: SYO3AOP1_0857.
* N-Acetyl-alpha-D-glucosamine 1-phosphate => UDP-N-acetyl-alpha-D-glucosamine. UTP + N-Acetyl-alpha-D-glucosamine 1-phosphate <=> Diphosphate + UDP-N-acetyl-alpha-D-glucosamine (R00416, EC 2.7.7.23). Catalysed by bifunctional UDP-N-acetylglucosamine pyrophosphorylase / glucosamine-1-phosphate N-acetyltransferase: SYO3AOP1_0549.

Other genes on the map:
* SYO3AOP1_0529: UDP-glucose 4-epimerase [K01784; EC 5.1.3.2]
* SYO3AOP1_1566: UDP-galactopyranose mutase [K01854; EC 5.4.99.9]
* SYO3AOP1_0164: NAD-dependent epimerase/dehydratase [K08679; EC 5.1.3.6]

The pathway described above: O-Antigen nucleotide sugar biosynthesis - Sulfurihydrogenibium sp. YO3AOP1
KEGG pathway sul00541
Class: Metabolism > Glycan biosynthesis and metabolism

Modules complete in this genome:
* CMP-KDO biosynthesis, ribulose-5P => CMP-KDO (M00063)
* ADP-LDmanHep biosynthesis, sedoheptulose-7P => ADP-LDmanHep (M00064)
* dTDP-L-Rha biosynthesis, Glc-1P => dTDP-L-Rha (M00793)
* GDP-L-Fuc biosynthesis, GDP-Man => GDP-L-Fuc (M01016)
